# Purine metabolism - Saccharolobus shibatae
KEGG pathway sshi00230
Organism: Saccharolobus shibatae (Prokaryotes > Archaea > Thermoproteota > Saccharolobus)
Projected from a reference pathway through KEGG orthologs, so not all of it need apply to this organism.
Class: Metabolism > Nucleotide metabolism

Adenine ribonucleotide biosynthesis, IMP => ADP,ATP (module M00049, complete in this genome)
1. IMP => N6-(1,2-Dicarboxyethyl)-AMP. GTP + IMP + L-Aspartate <=> GDP + Orthophosphate + N6-(1,2-Dicarboxyethyl)-AMP (R01135, EC 6.3.4.4). Catalysed by adenylosuccinate synthase: J5U23_00014.
2. N6-(1,2-Dicarboxyethyl)-AMP => AMP. N6-(1,2-Dicarboxyethyl)-AMP <=> Fumarate + AMP (R01083, EC 4.3.2.2). Catalysed by adenylosuccinate lyase: J5U23_00017.
3. AMP <=> ADP. ATP + AMP <=> 2 ADP (R00127, EC 2.7.4.3). Catalysed by adenylate kinase: J5U23_02713; adenylate kinase: J5U23_02973.
4. ADP <=> ATP. ATP + NDP <=> ADP + Nucleoside triphosphate (R00331, EC 2.7.4.6). Catalysed by nucleoside-diphosphate kinase: J5U23_00027.

Deoxyribonucleotide biosynthesis, ADP/GDP/CDP/UDP => dATP/dGTP/dCTP/dUTP (module M00053, complete in this genome)
1. ADP => dADP. dADP + Thioredoxin disulfide + H2O <=> Thioredoxin + ADP (R02017, EC 1.17.4.1). Catalysed by ribonucleoside-diphosphate reductase alpha chain: J5U23_02546; ribonucleoside-diphosphate reductase beta chain: J5U23_01284.
2. dADP <=> dATP. ATP + dADP <=> ADP + dATP (R01137, EC 2.7.4.6). Catalysed by nucleoside-diphosphate kinase: J5U23_00027.
3. New starting compound: GDP => dGDP. dGDP + Thioredoxin disulfide + H2O <=> GDP + Thioredoxin (R02019, EC 1.17.4.1). Catalysed by ribonucleoside-diphosphate reductase alpha chain: J5U23_02546; ribonucleoside-diphosphate reductase beta chain: J5U23_01284.
4. dGDP <=> dGTP. ATP + dGDP <=> ADP + dGTP (R01857, EC 2.7.4.6). Catalysed by nucleoside-diphosphate kinase: J5U23_00027.
5. New starting compound: CDP => dCDP. dCDP + Thioredoxin disulfide + H2O <=> Thioredoxin + CDP (R02024, EC 1.17.4.1). Catalysed by ribonucleoside-diphosphate reductase alpha chain: J5U23_02546; ribonucleoside-diphosphate reductase beta chain: J5U23_01284.
6. dCDP => dCTP. ATP + dCDP <=> ADP + dCTP (R02326, EC 2.7.4.6). Catalysed by nucleoside-diphosphate kinase: J5U23_00027.
7. New starting compound: UDP => dUDP. dUDP + Thioredoxin disulfide + H2O <=> Thioredoxin + UDP (R02018, EC 1.17.4.1). Catalysed by ribonucleoside-diphosphate reductase alpha chain: J5U23_02546; ribonucleoside-diphosphate reductase beta chain: J5U23_01284.
8. dUDP => dUTP. ATP + dUDP <=> ADP + dUTP (R02331, EC 2.7.4.6). Catalysed by nucleoside-diphosphate kinase: J5U23_00027.

De novo purine biosynthesis, PRPP + glutamine => IMP (module M00048, partly present)
1. 5-Phospho-alpha-D-ribose 1-diphosphate + L-Glutamine => 5-Phosphoribosylamine. 5-Phosphoribosylamine + Diphosphate + L-Glutamate <=> L-Glutamine + 5-Phospho-alpha-D-ribose 1-diphosphate + H2O (R01072, EC 2.4.2.14). Catalysed by amidophosphoribosyltransferase: J5U23_02771, J5U23_02772.
2. 5-Phosphoribosylamine => 5'-Phosphoribosylglycinamide. ATP + 5-Phosphoribosylamine + Glycine <=> ADP + Orthophosphate + 5'-Phosphoribosylglycinamide (R04144, EC 6.3.4.13). Catalysed by phosphoribosylamine---glycine ligase: J5U23_02770.
3. 5'-Phosphoribosylglycinamide => 5'-Phosphoribosyl-N-formylglycinamide. Formate + ATP + 5'-Phosphoribosylglycinamide <=> ADP + Orthophosphate + 5'-Phosphoribosyl-N-formylglycinamide (R06974, EC 6.3.1.21). Catalysed by phosphoribosylglycinamide formyltransferase 2: J5U23_00223.
4. 5'-Phosphoribosyl-N-formylglycinamide => 2-(Formamido)-N1-(5'-phosphoribosyl)acetamidine. ATP + 5'-Phosphoribosyl-N-formylglycinamide + L-Glutamine + H2O <=> ADP + Orthophosphate + 2-(Formamido)-N1-(5'-phosphoribosyl)acetamidine + L-Glutamate (R04463, EC 6.3.5.3). Catalysed by phosphoribosylformylglycinamidine synthase subunit PurS: J5U23_02775; phosphoribosylformylglycinamidine synthase subunit PurQ / glutaminase: J5U23_02774; phosphoribosylformylglycinamidine synthase subunit PurL: J5U23_02773.
5. 2-(Formamido)-N1-(5'-phosphoribosyl)acetamidine => Aminoimidazole ribotide. ATP + 2-(Formamido)-N1-(5'-phosphoribosyl)acetamidine <=> ADP + Orthophosphate + Aminoimidazole ribotide (R04208, EC 6.3.3.1). Catalysed by phosphoribosylformylglycinamidine cyclo-ligase: J5U23_02769.
6. Aminoimidazole ribotide => 5-Carboxyamino-1-(5-phospho-D-ribosyl)imidazole. ATP + Aminoimidazole ribotide + HCO3- <=> ADP + Orthophosphate + 5-Carboxyamino-1-(5-phospho-D-ribosyl)imidazole (R07404, EC 6.3.4.18). Catalysed by 5-(carboxyamino)imidazole ribonucleotide synthase: J5U23_02407.
7. 5-Carboxyamino-1-(5-phospho-D-ribosyl)imidazole <=> 1-(5-Phospho-D-ribosyl)-5-amino-4-imidazolecarboxylate (R07405, EC 5.4.99.18). Catalysed by 5-(carboxyamino)imidazole ribonucleotide mutase: J5U23_02408.
8. 1-(5-Phospho-D-ribosyl)-5-amino-4-imidazolecarboxylate <=> 1-(5'-Phosphoribosyl)-5-amino-4-(N-succinocarboxamide)-imidazole. ATP + 1-(5-Phospho-D-ribosyl)-5-amino-4-imidazolecarboxylate + L-Aspartate <=> ADP + Orthophosphate + 1-(5'-Phosphoribosyl)-5-amino-4-(N-succinocarboxamide)-imidazole (R04591, EC 6.3.2.6). Catalysed by phosphoribosylaminoimidazole-succinocarboxamide synthase: J5U23_02776.
9. 1-(5'-Phosphoribosyl)-5-amino-4-(N-succinocarboxamide)-imidazole <=> 1-(5'-Phosphoribosyl)-5-amino-4-imidazolecarboxamide. 1-(5'-Phosphoribosyl)-5-amino-4-(N-succinocarboxamide)-imidazole <=> Fumarate + 1-(5'-Phosphoribosyl)-5-amino-4-imidazolecarboxamide (R04559, EC 4.3.2.2). Catalysed by adenylosuccinate lyase: J5U23_00017.
10. 1-(5'-Phosphoribosyl)-5-amino-4-imidazolecarboxamide => 1-(5'-Phosphoribosyl)-5-formamido-4-imidazolecarboxamide. Formate + ATP + 1-(5'-Phosphoribosyl)-5-amino-4-imidazolecarboxamide <=> ADP + Orthophosphate + 1-(5'-Phosphoribosyl)-5-formamido-4-imidazolecarboxamide (R06975, EC 6.3.4.23). Catalysed by 5-formaminoimidazole-4-carboxamide-1-(beta)-D-ribofuranosyl 5'-monophosphate synthetase: J5U23_00015, J5U23_00016.
11. 1-(5'-Phosphoribosyl)-5-formamido-4-imidazolecarboxamide <=> IMP. Reaction R01127. No gene is listed for this step.

Guanine ribonucleotide biosynthesis, IMP => GDP,GTP (module M00050, partly present)
1. IMP => Xanthosine 5'-phosphate. IMP + NAD+ + H2O <=> Xanthosine 5'-phosphate + NADH + H+ (R01130, EC 1.1.1.205). Catalysed by IMP dehydrogenase: J5U23_02618.
2. Xanthosine 5'-phosphate => GMP. ATP + Xanthosine 5'-phosphate + Ammonia <=> AMP + Diphosphate + GMP (R01230, EC 6.3.5.2). Catalysed by GMP synthase (glutamine-hydrolysing): J5U23_00267, J5U23_01237. Alternatively: ATP + Xanthosine 5'-phosphate + L-Glutamine + H2O <=> AMP + Diphosphate + GMP + L-Glutamate (R01231, EC 6.3.5.2). Catalysed by GMP synthase (glutamine-hydrolysing): J5U23_00267, J5U23_01237.
3. GMP <=> GDP. Reaction R00332. No gene is listed for this step.
4. GDP <=> GTP. ATP + GDP <=> ADP + GTP (R00330, EC 2.7.4.6). Catalysed by nucleoside-diphosphate kinase: J5U23_00027.

Further reactions
Hypoxanthine => Xanthine. Hypoxanthine + NAD+ + H2O <=> Xanthine + NADH + H+ (R01768, EC 1.17.1.4). Catalysed by xanthine dehydrogenase molybdenum-binding subunit: J5U23_01848; xanthine dehydrogenase YagT iron-sulfur-binding subunit: J5U23_01847.
Xanthine => Urate. Xanthine + NAD+ + H2O <=> Urate + NADH + H+ (R02103, EC 1.17.1.4). Catalysed by xanthine dehydrogenase molybdenum-binding subunit: J5U23_01848; xanthine dehydrogenase YagT iron-sulfur-binding subunit: J5U23_01847.
D-Ribose 5-phosphate => 5-Phospho-alpha-D-ribose 1-diphosphate. ATP + D-Ribose 5-phosphate <=> AMP + 5-Phospho-alpha-D-ribose 1-diphosphate (R01049, EC 2.7.6.1). Catalysed by ribose-phosphate pyrophosphokinase: J5U23_02438.
dAMP <=> dADP. ATP + dAMP <=> ADP + dADP (R01547, EC 2.7.4.3). Catalysed by adenylate kinase: J5U23_02713; adenylate kinase: J5U23_02973.
ADP => P1,P4-Bis(5'-adenosyl)tetraphosphate. ADP + ATP <=> Orthophosphate + P1,P4-Bis(5'-adenosyl)tetraphosphate (R00126, EC 2.7.7.53). Catalysed by ATP adenylyltransferase: J5U23_00009.
ATP => ADP. ATP + H2O <=> ADP + Orthophosphate (R00086, EC 3.6.1.15). Catalysed by nucleoside-triphosphatase: J5U23_00974.
ATP => 3',5'-Cyclic AMP. ATP <=> 3',5'-Cyclic AMP + Diphosphate (R00089, EC 4.6.1.1). Catalysed by adenylate cyclase, class 2: J5U23_00005.
dGTP => dGMP. dGTP + H2O <=> dGMP + Diphosphate (R01855, EC 3.6.1.-). Catalysed by XTP/dITP diphosphohydrolase: J5U23_03007.
N6-Succino-2-amino-2'-deoxyadenylate => dZMP. N6-Succino-2-amino-2'-deoxyadenylate <=> dZMP + Fumarate (R12851, EC 4.3.2.2). Catalysed by adenylosuccinate lyase: J5U23_00017.
dZDP => dZTP. dZDP + ATP <=> dZTP + ADP (R12853, EC 2.7.4.6). Catalysed by nucleoside-diphosphate kinase: J5U23_00027.
Guanosine 3'-diphosphate 5'-triphosphate <=> Guanosine 3',5'-bis(diphosphate). Guanosine 3'-diphosphate 5'-triphosphate + H2O <=> Guanosine 3',5'-bis(diphosphate) + Orthophosphate (R03409, EC 3.6.1.11, 3.6.1.40). Catalysed by exopolyphosphatase / guanosine-5'-triphosphate,3'-diphosphate pyrophosphatase: J5U23_01985.
GTP => 3',5'-Cyclic GMP. GTP <=> 3',5'-Cyclic GMP + Diphosphate (R00434, EC 4.6.1.1). Catalysed by adenylate cyclase, class 2: J5U23_00005.
ITP => IDP. ITP + H2O <=> IDP + Orthophosphate (R00719, EC 3.6.1.73). Catalysed by inosine/xanthosine triphosphatase: J5U23_01040.
IDP <=> ITP. ATP + IDP <=> ADP + ITP (R00722, EC 2.7.4.6). Catalysed by nucleoside-diphosphate kinase: J5U23_00027.
ITP => IMP. ITP + H2O <=> IMP + Diphosphate (R00720, EC 3.6.1.66). Catalysed by XTP/dITP diphosphohydrolase: J5U23_03007.
ADP-ribose => D-Ribose 5-phosphate. ADP-ribose + H2O <=> AMP + D-Ribose 5-phosphate (R01054, EC 3.6.1.13, 3.6.1.-). Catalysed by ADP-ribose diphosphatase: J5U23_00968.
XTP => Xanthosine 5'-phosphate. XTP + H2O <=> Xanthosine 5'-phosphate + Diphosphate (R02720, EC 3.6.1.66). Catalysed by XTP/dITP diphosphohydrolase: J5U23_03007.
dIDP <=> dITP. ATP + dIDP <=> ADP + dITP (R03530, EC 2.7.4.6). Catalysed by nucleoside-diphosphate kinase: J5U23_00027.
dITP => 2'-Deoxyinosine 5'-phosphate. dITP + H2O <=> 2'-Deoxyinosine 5'-phosphate + Diphosphate (R03531, EC 3.6.1.66). Catalysed by XTP/dITP diphosphohydrolase: J5U23_03007.
Sulfate => Adenylyl sulfate. ATP + Sulfate <=> Diphosphate + Adenylyl sulfate (R00529, EC 2.7.7.4). Catalysed by sulfate adenylyltransferase: J5U23_00575.
Adenylyl sulfate => P1,P4-Bis(5'-adenosyl)tetraphosphate. Adenylyl sulfate + ATP <=> Sulfate + P1,P4-Bis(5'-adenosyl)tetraphosphate (R01618, EC 2.7.7.53). Catalysed by ATP adenylyltransferase: J5U23_00009.

Modules complete in this genome
Adenine ribonucleotide biosynthesis, IMP => ADP,ATP (M00049)
Deoxyribonucleotide biosynthesis, ADP/GDP/CDP/UDP => dATP/dGTP/dCTP/dUTP (M00053)
PRPP biosynthesis, ribose-5P => PRPP (M00005)
